LOC101496912 targets
Cicer arietinum, PlantRegMap

Method: promoter scan with the factor's binding motif, no further support

Genes with the motif in their promoter (380):
LOC101507293, LOC101496670, LOC101501770, LOC101504508, LOC101491140, LOC101513219, LOC101498543, LOC101511670, LOC101494709, LOC101490036, LOC101500067, LOC105851160, LOC101503442, LOC105852851, LOC101502950, AP2, LOC101499465, LOC101507544, LOC101503023, LOC101504623, LOC101498391, LOC101507414, LOC101502906, LOC101491450, LOC101505103,
LOC101497708, LOC101506150, LOC101500287, LOC101494325, LOC101498342, LOC101508901, LOC101502209, LOC101502927, LOC101508591, LOC101498776, LOC101501391, LOC101512871, LOC105851156, LOC105852368, LOC101496953, LOC101494338, LOC101514622, LOC101499518, LOC101493413, LOC101506925, LOC101513860, LOC101494820, LOC101508321, LOC101510485, LOC101493675,
LOC101494845, LOC101497316, LOC101496921, LOC101509954, LOC101491721, LOC101500992, LOC101491237, LOC101505566, LOC101504918, LOC101510301, LOC101512904, LOC101504391, LOC101502871, LOC105852978, LOC101501734, LOC101511916, LOC101488503, LOC101514657, LOC105852405, LOC101499964, LOC101500884, LOC101490605, LOC101513809, LOC101500804, LOC105852551,
LOC101510623, LOC105852117, LOC101500200, LOC101505673, LOC101507423, LOC101491549, LOC101489089, LOC101491311, LOC101508302, LOC101511621, LOC101498003, LOC101511095, LOC101488863, LOC101513077, LOC101512395, LOC101489412, LOC101501941, LOC101501671, LOC105851051, LOC101512897, LOC101491881, LOC101500999, TRNAA-UGC, LOC101491164, LOC101505609,
LOC101514665, LOC101494867, LOC101490924, LOC101507568, LOC101499331, LOC101496833, LOC101491487, LOC105851887, LOC101489946, LOC101500662, LOC101503977, LOC101503174, LOC101511616, LOC101492242, LOC101490911, LOC105853137, LOC101488273, LOC101500280, LOC101490545, LOC105852728, LOC101501763, LOC101489873, LOC101514229, LOC105851527, LOC101498103,
LOC101498097, LOC101494682, LOC101492105, LOC101501134, LOC101514688, LOC101488617, LOC101499367, LOC101509084, LOC101497679, LOC101499291, LOC101491641, LOC101497093, LOC101495983, LOC101499462, LOC101515133, LOC101500810, LOC101490021, LOC101513263, LOC101493960, LOC101507637, LOC101494612, LOC105852387, LOC101502313, LOC105852826, LOC101509406,
LOC101515456, LOC101489001, LOC101514800, LOC101502544, LOC105852076, LOC101502228, LOC101509986, LOC101507089, LOC101497872, LOC101494573, LOC105853106, LOC101508249, LOC101515615, LOC101506963, LOC101488519, TRNAE-UUC, LOC101496078, LOC101496599, LOC101500672, LOC101509728, LOC101515488, LOC105852110, LOC101505703, LOC105851154, LOC101495724,
LOC101490155, LOC101498694, LOC101488605, LOC101504946, LOC101496487, LOC101498146, LOC101489362, LOC101504683, LOC101488401, LOC101490705, LOC101488995, LOC101503487, LOC101498698, LOC101500424, LOC101503110, LOC101506193, LOC101514214, LOC101489768, LOC101506728, LOC101505514, LOC101509294, LOC101495795, LOC101505228, LOC101491915, LOC101514771,
LOC101491001, LOC105852890, LOC101500956, LOC105851162, LOC101512541, LOC105851288, LOC101495304, LOC105852797, LOC101503722, LOC101508388, LOC105852388, LOC101488539, LOC101491396, LOC101495675, LOC105852569, LOC101501265, LOC101495110, LOC101506793, LOC101499306, LOC101507366, LOC101513604, LOC105851456, LOC101514030, LOC101492747, LOC101494369,
LOC101506811, LOC101506464, LOC105851984, LOC101505859, LOC105851880, LOC101490817, LOC101497998, LOC101500990, LOC101492177, LOC101513220, LOC101505697, LOC101491702, LOC101491389, LOC101493701, LOC101494188, LOC101501231, LOC101512824, LOC101509033, LOC101502223, LOC105852568, LOC101490086, LOC105852363, LOC101515722, LOC101492588, LOC101500247,
LOC101503774, LOC101499869, LOC101489132, LOC101508215, LOC101515022, LOC105851470, LOC101509339, LOC101513164, LOC101494001, LOC101496937, LOC101514701, LOC101507416, LOC101510576, LOC101494044, LOC101514779, LOC101507064, LOC101501296, LOC101491658, LOC101493236, LOC101506414, LOC101509920, LOC101499380, LOC101497380, LOC101494730, LOC101514650,
LOC101501744, LOC101488549, LOC105851756, LOC101506003, LOC101510797, LOC101512084, LOC105852669, LOC101502450, LOC101503776, LOC105851709, LOC101497590, LOC101507115, LOC101504177, LOC105851593, LOC101508474, LOC101510743, LOC101495734, LOC101514444, LOC105852150, LOC101490291, LOC101509200, LOC101492138, LOC101494646, LOC101501824, LOC101506481,
LOC101497622, LOC101512181, LOC101504278, LOC101511643, LOC101504161, LOC101504077, LOC101494740, LOC101493780, LOC101505715, LOC101511393, LOC101514704, LOC101500688, TRNAY-GUA, LOC101494988, LOC101512867, LOC101500669, LOC105852559, LOC105851260, LOC101496636, LOC101514693, LOC101504181, LOC101494364, LOC101490528, LOC101510021, LOC105851952,
LOC101502624, LOC105852116, LOC101492941, LOC101501606, LOC101498327, LOC101509924, LOC101490203, LOC101499063, LOC105851917, LOC101513987, LOC101512602, LOC101510971, LOC101489742, LOC101500408, LOC101489112, LOC101507508, TRNAN-GUU, LOC101491339, LOC101498303, LOC101506701, LOC101490530, LOC101491494, LOC101497372, LOC101494969, LOC101492220,
LOC101506917, LOC101504361, LOC101488427, LOC101510627, TRNAT-CGU, LOC101488987, LOC101507747, LOC101512229, LOC101495424, LOC101497384, LOC101506923, LOC101492711, LOC101491901, LOC101490295, LOC101488606, LOC101513934, TRNAL-UAG, LOC101505869, LOC101513565, LOC101502838, LOC101503200, LOC101490180, LOC101514140, LOC101498005, LOC101515784,
LOC105851840, LOC101504618, LOC101492750, LOC101504701, LOC101514402
